3-deoxy-D-manno-octulosonate biosynthesis in Hyphomonas pacifica

Class: Carbohydrate biosynthesis. Proteins placed by automatic annotation (unreviewed entries).

Sub-pathway: 3-deoxy-D-manno-octulosonate from D-ribulose 5-phosphate
Step 2 of 3: 3-deoxy-8-phosphooctulonate synthase (EC 2.5.1.55). Genes: HY3_16375 (A0A062TPV8)
  D-arabinose 5-phosphate + phosphoenolpyruvate + H2O = 3-deoxy-alpha-D-manno-2-octulosonate-8-phosphate + phosphate [RHEA:14053]
